Lag3
Organism: Rattus norvegicus
Protein name: Lymphocyte activation gene 3 protein

Ligands in cell-cell communication lists:
- Clec4g: listed by ConnectomeDB2025; inferred from the human pair; PMID 24769443
- Fgl1 (Fibrinogen-like protein 1): listed by ConnectomeDB2025; inferred from the human pair; PMID 30580966
- Lgals3 (Galectin-3): listed by ConnectomeDB2025; inferred from the human pair; PMID 25691328
- Snca (Alpha-synuclein): listed by ConnectomeDB2025; inferred from the human pair; PMID 27708076